Triacylglycerol biosynthesis in Capitella teleta

Class: Glycerolipid metabolism. Proteins placed by automatic annotation (unreviewed entries).

Member: diacylglycerol O-acyltransferase (EC 2.3.1.20); long-chain-alcohol O-fatty-acyltransferase (EC 2.3.1.75). Genes: CapteG205446 (R7U188), CapteG205445 (R7U2L2), CapteG207377 (R7UDU4)
  an acyl-CoA + a 1,2-diacyl-sn-glycerol = a triacyl-sn-glycerol + CoA [RHEA:10868]
  a long chain fatty alcohol + a fatty acyl-CoA = a long-chain alcohol wax ester + CoA [RHEA:38443]
